Siroheme biosynthesis in Ophiocordyceps camponoti-floridani

Class: Porphyrin-containing compound metabolism. Proteins placed by automatic annotation (unreviewed entries).

Sub-pathway: sirohydrochlorin from precorrin-2
Step 1 of 1: precorrin-2 dehydrogenase (EC 1.3.1.76). Genes: GQ602_005517 (A0A8H4Q3M1)
  precorrin-2 + NAD(+) = sirohydrochlorin + NADH + 2 H(+) [RHEA:15613]
